Organism: Elaeis guineensis
Source: MapMan bin assignment (PLAZA 5.0)

MSH4-MSH5 Holliday junction stabilizing heterodimer (1):
p5.00_sc00001_p0114

Transverse filament protein of synaptonemal complex (1):
p5.00_sc00128_p0066

SHOC1-PTD heterodimer (2):
p5.00_sc00105_p0046, p5.00_sc00226_p0011

Accessory protein (1):
p5.00_sc00060_p0042

Double Holliday junction resolving protein (2):
p5.00_sc00014_p0211, p5.00_sc00014_p0202

Pachytene checkpoint protein (2):
p5.00_sc00178_p0004, p5.00_sc00178_p0005

Accessory protein (3):
p5.00_sc00001_p0176, p5.00_sc00135_p0029, p5.00_sc00001_p0177

Accessory protein (1):
p5.00_sc00010_p0190

MapMan bin: Cell cycle organisation > mitosis and meiosis > meiotic recombination > meiotic crossover > class I interference-sensitive crossover pathway
Identifier: 13.3.5.5.1
Parent bin: Cell cycle organisation > mitosis and meiosis > meiotic recombination > meiotic crossover
Child terms with annotated genes: Cell cycle organisation > mitosis and meiosis > meiotic recombination > meiotic crossover > class I interference-sensitive crossover pathway > MSH4-MSH5 Holliday junction stabilizing heterodimer (1); Cell cycle organisation > mitosis and meiosis > meiotic recombination > meiotic crossover > class I interference-sensitive crossover pathway > transverse filament protein of synaptonemal complex (ZYP1/ZIP1) (1); Cell cycle organisation > mitosis and meiosis > meiotic recombination > meiotic crossover > class I interference-sensitive crossover pathway > SHOC1-PTD heterodimer (2); Cell cycle organisation > mitosis and meiosis > meiotic recombination > meiotic crossover > class I interference-sensitive crossover pathway > accessory protein (SPO22/ZIP4) (1); Cell cycle organisation > mitosis and meiosis > meiotic recombination > meiotic crossover > class I interference-sensitive crossover pathway > double Holliday junction resolving protein (MLH3) (2); Cell cycle organisation > mitosis and meiosis > meiotic recombination > meiotic crossover > class I interference-sensitive crossover pathway > pachytene checkpoint protein (PCH2/CRC1) (2); Cell cycle organisation > mitosis and meiosis > meiotic recombination > meiotic crossover > class I interference-sensitive crossover pathway > accessory protein (HEI10/ZIP3) (3); Cell cycle organisation > mitosis and meiosis > meiotic recombination > meiotic crossover > class I interference-sensitive crossover pathway > accessory protein (BVF1) (1)
